Phosphatidylethanolamine biosynthesis in Pseudozyma hubeiensis SY62

Class: Phospholipid metabolism. Proteins placed by automatic annotation (unreviewed entries).

Sub-pathway: phosphatidylethanolamine from CDP-diacylglycerol
Step 2 of 2: phosphatidylserine decarboxylase (EC 4.1.1.65). Genes: PSD1 (PHSY_000658, R9NX47), PSD2 (PHSY_000952, R9NXV3)
  a 1,2-diacyl-sn-glycero-3-phospho-L-serine + H(+) = a 1,2-diacyl-sn-glycero-3-phosphoethanolamine + CO2 [RHEA:20828]
